Pathway: Benzoate degradation - Chelatococcus sp. CO-6
KEGG pathway chel00362
Organism: Chelatococcus sp. CO-6 (Prokaryotes > Bacteria > Alphaproteobacteria > Chelatococcus)
Genes are placed on KEGG's reference pathway by orthology. The organism may not use every step.
Class: Metabolism > Xenobiotics biodegradation and metabolism

Catechol ortho-cleavage, catechol => 3-oxoadipate (module M00568, partly present):
Step 1: Catechol => cis,cis-Muconate. Reaction R00817. No gene is listed for this step.
Step 2: cis,cis-Muconate <=> (S)-5-Oxo-2,5-dihydrofuran-2-acetate (R06989, EC 5.5.1.1). Catalysed by muconate cycloisomerase: AL346_09910.
Step 3: (S)-5-Oxo-2,5-dihydrofuran-2-acetate <=> 2-Oxo-2,3-dihydrofuran-5-acetate. Reaction R06990. No gene is listed for this step.
Step 4: 2-Oxo-2,3-dihydrofuran-5-acetate => 3-Oxoadipate. 2-Oxo-2,3-dihydrofuran-5-acetate + H2O <=> 3-Oxoadipate (R02991, EC 3.1.1.24). Catalysed by 3-oxoadipate enol-lactonase: AL346_01035.

Further reactions:
- Cyclohexane-1-carboxylate => trans-4-Hydroxycyclohexanecarboxylate. Cyclohexane-1-carboxylate + 2 Reduced ferredoxin + Oxygen + 2 H+ <=> trans-4-Hydroxycyclohexanecarboxylate + 2 Oxidized ferredoxin + H2O (R13327, EC 1.14.15.40). Catalysed by ferredoxin, 2Fe-2S: AL346_01280.
- 2-Hydroxy-2,4-pentadienoate => 4-Hydroxy-2-oxopentanoate. 2-Hydroxy-2,4-pentadienoate + H2O <=> 4-Hydroxy-2-oxopentanoate (R02601, EC 4.2.1.80). Catalysed by 2-keto-4-pentenoate hydratase: AL346_20350.
- 2-Hydroxymuconate semialdehyde => 2-Hydroxymuconate. 2-Hydroxymuconate semialdehyde + NAD+ + H2O <=> 2-Hydroxymuconate + NADH + H+ (R02762, EC 1.2.1.85). Catalysed by aminomuconate-semialdehyde/2-hydroxymuconate-6-semialdehyde dehydrogenase: AL346_10040.
- 2-Hydroxymuconate <=> gamma-Oxalocrotonate (R03966, EC 5.3.2.6). Catalysed by 4-oxalocrotonate tautomerase: AL346_01930, AL346_10160, AL346_10990.
- Benzene-1,2,4-triol => 3-Hydroxy-cis,cis-muconate. Benzene-1,2,4-triol + Oxygen <=> 3-Hydroxy-cis,cis-muconate (R04061, EC 1.13.11.37). Catalysed by hydroxyquinol 1,2-dioxygenase: AL346_10240.
- 3-Oxoadipyl-CoA => Succinyl-CoA + Acetyl-CoA. Succinyl-CoA + Acetyl-CoA <=> CoA + 3-Oxoadipyl-CoA (R00829, EC 2.3.1.174). Catalysed by 3-oxoadipyl-CoA thiolase: AL346_23885.
- 3,4-Dihydroxybenzoate => 3-Carboxy-cis,cis-muconate. 3,4-Dihydroxybenzoate + Oxygen <=> 3-Carboxy-cis,cis-muconate (R01631, EC 1.13.11.3). Catalysed by protocatechuate 3,4-dioxygenase, alpha subunit: AL346_23900; protocatechuate 3,4-dioxygenase, beta subunit: AL346_23905.
- 3-Carboxy-cis,cis-muconate => 2-Carboxy-2,5-dihydro-5-oxofuran-2-acetate. 2-Carboxy-2,5-dihydro-5-oxofuran-2-acetate <=> 3-Carboxy-cis,cis-muconate (R03307, EC 5.5.1.2). Catalysed by 3-carboxy-cis,cis-muconate cycloisomerase: AL346_23880.
- 2-Carboxy-2,5-dihydro-5-oxofuran-2-acetate <=> 2-Oxo-2,3-dihydrofuran-5-acetate. 2-Carboxy-2,5-dihydro-5-oxofuran-2-acetate <=> 2-Oxo-2,3-dihydrofuran-5-acetate + CO2 (R03470, EC 4.1.1.44). Catalysed by 4-carboxymuconolactone decarboxylase: AL346_05185, AL346_23910.
- 4-Hydroxybenzoate <=> 3,4-Dihydroxybenzoate. 4-Hydroxybenzoate + Oxygen + NADPH + H+ <=> 3,4-Dihydroxybenzoate + NADP+ + H2O (R01298, EC 1.14.13.2). Catalysed by p-hydroxybenzoate 3-monooxygenase: AL346_23925.
- 3-Hydroxypimeloyl-CoA => 3-Oxopimeloyl-CoA. 3-Hydroxypimeloyl-CoA + NAD+ <=> 3-Oxopimeloyl-CoA + NADH + H+ (R05305, EC 1.1.1.35). Catalysed by 3-hydroxyacyl-CoA dehydrogenase / enoyl-CoA hydratase / 3-hydroxybutyryl-CoA epimerase: AL346_05740.
- Glutaryl-CoA => Crotonoyl-CoA. Glutaryl-CoA + Electron-transferring flavoprotein <=> Crotonoyl-CoA + Reduced electron-transferring flavoprotein + CO2 (R02488, EC 1.3.8.6). Catalysed by glutaryl-CoA dehydrogenase: AL346_08090.
- Crotonoyl-CoA => (S)-3-Hydroxybutanoyl-CoA. (S)-3-Hydroxybutanoyl-CoA <=> Crotonoyl-CoA + H2O (R03026, EC 4.2.1.17). Catalysed by enoyl-CoA hydratase: AL346_06750; 3-hydroxyacyl-CoA dehydrogenase / enoyl-CoA hydratase / 3-hydroxybutyryl-CoA epimerase: AL346_05740.
- (S)-3-Hydroxybutanoyl-CoA => Acetoacetyl-CoA. (S)-3-Hydroxybutanoyl-CoA + NADP+ <=> Acetoacetyl-CoA + NADPH + H+ (R01976, EC 1.1.1.157). Catalysed by 3-hydroxybutyryl-CoA dehydrogenase: AL346_12065.
- Acetoacetyl-CoA => Acetyl-CoA. 2 Acetyl-CoA <=> CoA + Acetoacetyl-CoA (R00238, EC 2.3.1.9). Catalysed by acetyl-CoA C-acetyltransferase: AL346_05745, AL346_09265, AL346_09395.
- 2,3-Dihydroxybenzoate => 3-Carboxy-2-hydroxymuconate semialdehyde. 2,3-Dihydroxybenzoate + Oxygen <=> 3-Carboxy-2-hydroxymuconate semialdehyde (R01507, EC 1.13.11.14). Catalysed by 2,3-dihydroxy-p-cumate/2,3-dihydroxybenzoate 3,4-dioxygenase: AL346_10025, AL346_10030.
- 3-Carboxy-2-hydroxymuconate semialdehyde => 2-Hydroxymuconate semialdehyde. 2-Hydroxymuconate semialdehyde + CO2 <=> 3-Carboxy-2-hydroxymuconate semialdehyde (R02763, EC 4.1.1.-). Catalysed by HCOMODA/2-hydroxy-3-carboxy-muconic semialdehyde decarboxylase: AL346_10035.

Compounds on the reference map, across all species:
Pyruvate; Acetyl-CoA; Oxaloacetate; Acetaldehyde; Catechol; Succinyl-CoA; Phenol; 4-Hydroxybenzoate; Benzoate; 2,3-Dihydroxybenzoate; 3,4-Dihydroxybenzoate; Acetoacetyl-CoA; Benzoyl-CoA; Glutaryl-CoA; Hydroquinone; 3-Hydroxybenzoate; 2-Hydroxy-2,4-pentadienoate; 2,5-Dihydroxybenzoate; 2-Hydroxymuconate semialdehyde; 3-Oxoadipate; Crotonoyl-CoA; Pimeloyl-CoA; (S)-3-Hydroxybutanoyl-CoA; 3-Carboxy-cis,cis-muconate; 2-Carboxy-2,5-dihydro-5-oxofuran-2-acetate; Benzene; Resorcinol; 2-Maleylacetate; 3-Oxoadipyl-CoA; Glutaconyl-1-CoA; cis,cis-Muconate; 2-Hydroxymuconate; 4-Methoxybenzoate; Benzene-1,2,4-triol; 4-Hydroxybenzoyl-CoA; gamma-Oxalocrotonate; 2-Oxo-2,3-dihydrofuran-5-acetate; 4-Hydroxy-2-oxopentanoate; 2-Pyrone-4,6-dicarboxylate; 3-Hydroxy-cis,cis-muconate; 4-Oxocyclohexanecarboxylate; cis-1,2-Dihydrobenzene-1,2-diol; 4-Carboxy-4-hydroxy-2-oxoadipate; (1E,3E)-4-Hydroxybuta-1,3-diene-1,2,4-tricarboxylate; trans-4-Hydroxycyclohexanecarboxylate; (1E)-4-Oxobut-1-ene-1,2,4-tricarboxylate; 3-Carboxy-2-hydroxymuconate semialdehyde; 4-Carboxy-2-hydroxymuconate semialdehyde; 3-Carboxy-2,5-dihydro-5-oxofuran-2-acetate; 2-Hydroxy-2-hydropyrone-4,6-dicarboxylate; Parapyruvate; 4-Methylene-2-oxoglutarate; (1R,6S)-1,6-Dihydroxycyclohexa-2,4-diene-1-carboxylate; Cyclohexa-1,5-diene-1-carbonyl-CoA; 2-Aminobenzenesulfonate; 3-Sulfocatechol; 3-Hydroxypimeloyl-CoA; 3-Oxopimeloyl-CoA; 6-Carboxyhex-2-enoyl-CoA; 6-Hydroxycyclohex-1-ene-1-carbonyl-CoA; Cyclohexa-2,5-diene-1-carbonyl-CoA; Cyclohexa-1,4-diene-1-carbonyl-CoA; Cyclohex-1-ene-1-carbonyl-CoA; 2-Hydroxycyclohexane-1-carbonyl-CoA; 2-Oxocyclohexane-1-carbonyl-CoA; 6-Oxocyclohex-1-ene-1-carbonyl-CoA; Cyclohexane-1-carboxylate; Cyclohexane-1-carbonyl-CoA; 5-Carboxy-2-pentenoyl-CoA; (S)-5-Oxo-2,5-dihydrofuran-2-acetate; 3,4-Didehydroadipyl-CoA; 3,4-Didehydroadipyl-CoA semialdehyde; 2,3-Epoxy-2,3-dihydrobenzoyl-CoA; 2,6-Dihydroxybenzoate; cis-4-Hydroxycyclohexane-1-carboxylate; 4-Oxocyclohex-2-ene-1-carboxylate; 4-Oxocyclohex-2,5-dienecarboxylate

Related pathways:
- Glycolysis / Gluconeogenesis; Citrate cycle (TCA cycle); Tyrosine metabolism; Phenylalanine metabolism; Chlorocyclohexane and chlorobenzene degradation; Aminobenzoate degradation; Folate biosynthesis
